A KEGG organism pathway
Organism: Sphingomonas donggukensis (Prokaryotes > Bacteria > Alphaproteobacteria > Sphingomonas)
The steps and any description are KEGG's general ones. This genome's genes are matched to them by orthology.

## Interactions and regulation (reference wiring, genes placed by orthology)
  Key: -> activation, -| inhibition, => induced expression, =| repressed expression, --- binding, -+- dissociation, ..> indirect effect, -/- lost interaction, ... state change.
  M9980_06070 [iscS]/M9980_06075 [iscS] -> M9980_00270 [TST]
  moaD --- moeB
  moaD -> M9980_07130 [MOCS2B]
  M9980_06070 [iscS]/M9980_06075 [iscS] -> moeB

## Genes
  M9980_06070: aminotransferase class V-fold PLP-dependent enzyme [K04487; EC 2.8.1.7]
  M9980_06075: aminotransferase class V-fold PLP-dependent enzyme [K04487; EC 2.8.1.7]
  M9980_00270: sulfurtransferase [K01011; EC 2.8.1.1, 2.8.1.2]
  mnmA (M9980_12315): tRNA 2-thiouridine(34) synthase MnmA [K00566; EC 2.8.1.13]
  M9980_07130: molybdenum cofactor biosynthesis protein MoaE [K03635; EC 2.8.1.12]
  moaA (M9980_03605): GTP 3',8-cyclase MoaA [K03639; EC 4.1.99.22]
  moaD (M9980_07135): molybdopterin converting factor subunit 1 [K03636]
  moeB (M9980_07495): molybdopterin-synthase adenylyltransferase MoeB [K21029; EC 2.7.7.80]
  moaC (M9980_03855): cyclic pyranopterin monophosphate synthase MoaC [K03637; EC 4.6.1.17]
  moaB (M9980_04375): molybdenum cofactor biosynthesis protein B [K03638; EC 2.7.7.75]

This pathway is Sulfur relay system - Sphingomonas donggukensis.
KEGG pathway sdon04122
Class: Genetic Information Processing > Folding, sorting and degradation
